Pathway: Tryptophan metabolism - Mycoplasma phocae
KEGG pathway mpho00380
Organism: Mycoplasma phocae (Prokaryotes > Bacteria > Mycoplasmatota > Metamycoplasma)
Genes are placed on KEGG's reference pathway by orthology. The organism may not use every step.
Class: Metabolism > Amino acid metabolism

[Reactions]
- Indole-3-acetaldehyde => Indole-3-acetate. Indole-3-acetaldehyde + NAD+ + H2O <=> Indole-3-acetate + NADH + H+ (R02678, EC 1.2.1.3). Catalysed by aldehyde dehydrogenase (NAD+): DA803_01720.
- 5-Hydroxyindoleacetaldehyde => 5-Hydroxyindoleacetate. 5-Hydroxyindoleacetaldehyde + NAD+ + H2O <=> 5-Hydroxyindoleacetate + H+ + NADH (R04903, EC 1.2.1.3). Catalysed by aldehyde dehydrogenase (NAD+): DA803_01720.
